Organism: Candidatus Planktophila sulfonica. Proteins placed by automatic annotation (unreviewed entries).

Sub-pathway: 5-phospho-alpha-D-ribose 1-diphosphate from D-ribose 5-phosphate (route I)
Step 1 of 1: ribose-phosphate diphosphokinase (EC 2.7.6.1). Genes: prs (A1sIA56_00655, A0A249KF76)
  D-ribose 5-phosphate + ATP = 5-phospho-alpha-D-ribose 1-diphosphate + AMP + H(+) [RHEA:15609]

Pathway: 5-phospho-alpha-D-ribose 1-diphosphate biosynthesis (metabolic intermediate biosynthesis) in Candidatus Planktophila sulfonica.
